Biotin biosynthesis in Latilactobacillus sakei CBA3614

Genome GCF_009676365.1 (Bacilli); 3 of 8 orthologous groups present.

- UbiE, Ubiquinone/menaquinone biosynthesis C-methylase UbiE/MenG (COG2226): GJ664_RS01185 (WP_154255283.1, 243 aa), GJ664_RS05100 (WP_016264551.1, 246 aa), GJ664_RS06395 (WP_016264719.1, 278 aa)
- BioF, 7-keto-8-aminopelargonate synthetase (COG0156; EC 2.3.1.47): GJ664_RS06550 (WP_094365649.1, 395 aa)
- BirA2, Biotin-protein ligase (COG0340; EC 6.3.4.15): GJ664_RS08110 (WP_082267647.1, 251 aa)
Not found in this genome: CypX (COG2124), BioW (COG1424), BioA (COG0161), BioD (COG0132), BioB (COG0502)
